Organism: Fusobacterium gonidiaformans 3-1-5R
Category: Metabolite Pathway / Metabolic
Propagated by homology from SMP0002044

Reactions among these elements
1. Glucosamine 6-phosphate => D-glucosamine 6-phosphate

Compounds and other labels in the diagram
Acetic acid; Adenosine diphosphate; Adenosine triphosphate; Ammonium; D-glucosamine 6-phosphate; Glucosamine 6-phosphate; Hydrogen Ion; N-Acetyl-D-Glucosamine 6-Phosphate; N-Acetyl-D-mannosamine 6-phosphate; N-Acetylmannosamine; N-Acetylneuraminic acid; Pyruvic acid; Water; β-D-fructofuranose 6-phosphate

Description
The degradation of N-acetylneuraminate begins with its incorporation into the cytosol through a hydrogen symporter. Once inside the cytosol it is degraded by a N-acetylneuraminate lyase resulting in a release of a pyruvic acid and N-acetymannosamine. The latter compound is phosphorylated by an ATP driven N-Acetylmannosamine kinase resulting in the release of an ADP, a hydrogen ion and a N-Acetyl-D-mannosamine 6-phosphate. This phosphorylated compound is then metabolized by a putative N-acetylmannosamine-6-phosphate 2-epimerase resulting in the release of a N-Acetyl-D-glucosamine 6-phosphate. This compound is then deacetylated through a N-acetylglucosamine-6-phosphate deacetylase resulting in the release of an Acetic acid and a glucosamine 6-phosphate This compound can then be deaminated through a glucosamine-6-phosphate deaminase resulting in the release of an ammonium and a beta-D-fructofuranose 6-phosphate which can then be incorporated into the glycolysis pathway.

Pathway: N-Acetylneuraminate, N-Acetylmannosamine, and N-Acetylglucosamine Degradation (SMP0471181)